Organism: Oryza nivara
Source: PlantRegMap (part 4 of 5)
Method: promoter scan with the factor's binding motif, no further support

Genes with the motif in their promoter, continued:
ONIVA02G33090, ONIVA10G07500, ONIVA12G04390, ONIVA04G05810, ONIVA02G00160, ONIVA08G18220, ONIVA01G06380, ONIVA02G40100, ONIVA04G29350, ONIVA02G36340, ONIVA02G09990, ONIVA05G02030, ONIVA06G22780, ONIVA01G23940, ONIVA06G02240, ONIVA11G08170, ONIVA04G14890, ONIVA05G20400, ONIVA06G20270, ONIVA05G20840, ONIVA02G15480, ONIVA01G42930, ONIVA09G09450, ONIVA04G16630, ONIVA11G01620,
ONIVA03G11940, ONIVA02G23300, ONIVA10G08300, ONIVA01G23470, ONIVA01G39960, ONIVA04G04440, ONIVA01G20530, ONIVA04G16750, ONIVA03G14850, ONIVA03G05650, ONIVA05G16390, ONIVA01G02550, ONIVA12G18470, ONIVA03G43350, ONIVA05G21100, ONIVA11G16600, ONIVA07G18990, ONIVA09G18030, ONIVA12G09440, ONIVA08G00840, ONIVA02G17810, ONIVA03G29340, ONIVA11G07450, ONIVA03G38460, ONIVA05G20320,
ONIVA06G22310, ONIVA05G08130, ONIVA04G06150, ONIVA04G27420, ONIVA07G24820, ONIVA04G00590, ONIVA01G13380, ONIVA04G08070, ONIVA01G30270, ONIVA10G09280, ONIVA01G28780, ONIVA10G00710, ONIVA02G06210, ONIVA09G15260, ONIVA04G28440, ONIVA03G30710, ONIVA08G19030, ONIVA02G12310, ONIVA01G03380, ONIVA05G22670, ONIVA04G08910, ONIVA09G15910, ONIVA11G06320, EPlONIG00000000963, ONIVA10G08720,
ONIVA02G37900, ONIVA03G26610, ONIVA08G16050, ONIVA05G16610, ONIVA03G37650, EPlONIG00000001751, ONIVA09G00760, ONIVA02G31270, ONIVA04G04740, ONIVA04G24780, ONIVA12G10880, ONIVA08G21620, ONIVA07G03380, ONIVA08G16290, ONIVA03G06440, ONIVA11G12540, ONIVA01G00230, ONIVA10G00490, ONIVA03G38150, ONIVA12G14530, ONIVA06G29400, ONIVA03G13420, ONIVA04G20190, ONIVA06G19520, ONIVA05G01640,
ONIVA04G26370, ONIVA06G08460, ONIVA10G07670, ONIVA03G38790, ONIVA01G52030, ONIVA07G12450, ONIVA01G25320, ONIVA01G12300, ONIVA03G19600, ONIVA03G36320, ONIVA01G51920, EPlONIG00000000212, ONIVA05G26900, ONIVA02G23590, ONIVA02G38020, ONIVA04G25670, ONIVA12G17500, ONIVA01G26130, ONIVA03G35270, ONIVA01G23050, ONIVA02G26780, ONIVA01G44730, EPlONIG00000001841, ONIVA05G09410, ONIVA01G50150,
ONIVA05G24480, ONIVA10G21110, ONIVA05G27690, ONIVA03G03580, ONIVA03G23520, ONIVA02G04910, ONIVA06G08950, ONIVA12G17330, ONIVA04G05750, ONIVA05G22770, ONIVA02G02150, ONIVA01G46090, ONIVA09G17870, ONIVA03G35250, ONIVA12G16530, ONIVA04G25610, ONIVA02G35520, ONIVA01G29620, ONIVA04G02730, ONIVA02G38620, ONIVA03G43230, ONIVA05G05450, ONIVA06G11810, ONIVA01G09150, ONIVA10G02560,
ONIVA04G21780, ONIVA03G22390, ONIVA01G30890, ONIVA06G01630, ONIVA02G40870, ONIVA02G39000, ONIVA04G04930, ONIVA02G10830, ONIVA02G15950, ONIVA01G44810, ONIVA01G02530, ONIVA03G21050, ONIVA07G23480, ONIVA02G36370, ONIVA05G15000, ONIVA10G04750, ONIVA05G28580, ONIVA02G08620, ONIVA10G01210, ONIVA02G05420, ONIVA08G07320, ONIVA04G21100, ONIVA11G15220, ONIVA06G17330, ONIVA11G16690,
ONIVA02G00780, ONIVA02G07220, ONIVA11G05100, ONIVA06G19010, ONIVA09G17430, ONIVA11G06070, ONIVA05G27740, ONIVA03G39440, ONIVA12G16670, ONIVA06G19160, ONIVA08G11450, ONIVA06G07990, ONIVA06G20670, EPlONIG00000001231, ONIVA02G06910, ONIVA02G41000, ONIVA04G29600, ONIVA03G28280, ONIVA07G26170, ONIVA04G03550, ONIVA01G04790, ONIVA05G04300, ONIVA04G14430, ONIVA01G00910, ONIVA12G04640,
ONIVA02G11120, ONIVA01G10040, ONIVA01G22760, ONIVA03G20200, ONIVA05G02820, ONIVA02G14390, ONIVA04G22210, ONIVA09G11670, ONIVA02G02560, ONIVA07G24160, ONIVA02G09430, ONIVA01G14180, ONIVA06G24960, ONIVA01G17470, ONIVA06G25500, ONIVA04G03200, ONIVA04G28740, ONIVA01G19480, ONIVA09G17550, ONIVA05G13970, ONIVA08G11250, ONIVA05G23900, ONIVA02G07540, ONIVA09G15470, ONIVA07G22770,
ONIVA07G24690, ONIVA08G00760, ONIVA05G16130, ONIVA02G07490, ONIVA02G05550, ONIVA01G47220, ONIVA09G14640, ONIVA06G12970, ONIVA11G00340, ONIVA01G36250, ONIVA06G14580, ONIVA09G16050, ONIVA05G22360, ONIVA05G14940, ONIVA07G16300, ONIVA06G14260, ONIVA01G39150, ONIVA01G45820, ONIVA06G02110, ONIVA04G05340, ONIVA10G17670, ONIVA05G23420, ONIVA12G17750, EPlONIG00000001824, ONIVA04G11310,
ONIVA02G00490, ONIVA08G17710, ONIVA02G02190, ONIVA02G31300, ONIVA05G01430, ONIVA08G04150, ONIVA06G01810, ONIVA03G02160, ONIVA03G41860, ONIVA06G19150, ONIVA07G21700, ONIVA06G02550, ONIVA05G01760, ONIVA03G40900, ONIVA02G14160, ONIVA05G10950, ONIVA06G15170, ONIVA09G13330, ONIVA05G23800, ONIVA09G10470, ONIVA09G19550, ONIVA01G09670, ONIVA08G13740, ONIVA07G13960, ONIVA06G25410,
ONIVA07G19920, ONIVA02G34650, ONIVA06G20570, ONIVA06G14290, ONIVA01G21570, ONIVA07G24410, ONIVA01G06900, ONIVA12G13580, ONIVA06G08890, ONIVA10G17030, ONIVA10G20990, ONIVA08G12720, ONIVA06G10130, ONIVA11G10630, ONIVA11G03200, ONIVA12G10140, ONIVA08G23940, ONIVA09G10740, ONIVA08G02000, ONIVA05G15610, ONIVA08G11100, ONIVA09G07150, ONIVA05G17020, ONIVA01G07750, ONIVA05G05810,
ONIVA06G28720, ONIVA03G00380, ONIVA01G10550, ONIVA04G09790, ONIVA02G37630, ONIVA02G30320, ONIVA06G08590, ONIVA02G37150, ONIVA06G22460, ONIVA04G21820, ONIVA12G07430, ONIVA03G38850, ONIVA01G47850, ONIVA06G03840, ONIVA02G20020, ONIVA07G08540, ONIVA05G14590, ONIVA03G31330, ONIVA06G03640, ONIVA12G14820, ONIVA03G19780, ONIVA01G38400, ONIVA02G22900, ONIVA12G06370, ONIVA12G00230,
ONIVA03G26050, ONIVA06G20390, ONIVA04G20250, ONIVA08G16860, ONIVA02G05590, ONIVA08G02540, ONIVA07G00350, ONIVA12G10640, ONIVA08G18960, ONIVA04G19030, ONIVA01G17640, ONIVA05G27750, ONIVA06G31120, ONIVA03G01830, ONIVA02G25450, ONIVA02G24020, ONIVA04G00480, ONIVA04G13830, ONIVA12G03490, ONIVA10G21480, ONIVA11G13730, ONIVA11G06600, ONIVA04G08660, ONIVA06G13560, ONIVA08G11860,
ONIVA05G19170, ONIVA03G11780, ONIVA06G01490, ONIVA06G16000, ONIVA02G02740, ONIVA08G03340, ONIVA10G20650, ONIVA04G16540, ONIVA07G08560, ONIVA11G22330, ONIVA10G12840, ONIVA06G21030, ONIVA03G28350, ONIVA04G14280, ONIVA07G22750, ONIVA03G20850, ONIVA03G08260, ONIVA12G12310, ONIVA07G21160, ONIVA07G05430, ONIVA07G20770, ONIVA05G14350, ONIVA12G10720, ONIVA12G03420, ONIVA11G17470,
ONIVA02G36310, ONIVA01G07220, ONIVA05G22790, ONIVA07G26910, ONIVA03G01560, ONIVA07G07220, ONIVA03G31600, ONIVA07G09510, ONIVA11G03530, ONIVA06G05450, ONIVA08G16540, ONIVA06G01130, ONIVA03G05260, ONIVA08G02010, ONIVA04G28700, ONIVA07G04810, ONIVA06G05380, ONIVA07G17910, ONIVA08G01940, ONIVA02G28440, ONIVA02G14080, ONIVA06G07900, ONIVA11G12960, ONIVA05G21720, ONIVA06G08970,
ONIVA05G27230, ONIVA02G40690, ONIVA01G16330, ONIVA01G02900, ONIVA10G10750, ONIVA09G06930, ONIVA01G02020, ONIVA08G01170, ONIVA03G33030, ONIVA06G00660, ONIVA03G34430, ONIVA01G13130, ONIVA07G22790, ONIVA03G28620, ONIVA02G24730, ONIVA12G16840, ONIVA03G20650, ONIVA11G20860, ONIVA06G24330, ONIVA06G30280, ONIVA01G30530, ONIVA05G00720, ONIVA09G15130, ONIVA05G19330, ONIVA02G28490,
ONIVA04G11840, ONIVA10G06260, ONIVA03G07170, ONIVA08G24430, ONIVA02G13080, ONIVA01G06130, ONIVA04G28790, ONIVA04G11740, ONIVA03G28150, ONIVA07G08170, ONIVA02G17010, ONIVA08G21000, ONIVA01G04200, ONIVA11G07760, ONIVA01G09780, ONIVA06G10010, ONIVA11G10070, ONIVA06G08780, ONIVA05G25110, ONIVA12G17160, ONIVA06G10840, ONIVA06G11420, ONIVA05G01940, ONIVA01G44600, ONIVA02G18440,
ONIVA12G16000, ONIVA07G04890, ONIVA10G03250, ONIVA02G11260, ONIVA11G23170, ONIVA02G11050, ONIVA07G21450, ONIVA11G08180, ONIVA02G01330, ONIVA01G26990, ONIVA07G20720, ONIVA03G34470, ONIVA01G35790, ONIVA10G09950, ONIVA05G06430, ONIVA02G33140, ONIVA05G25250, ONIVA05G23760, ONIVA02G20960, ONIVA03G35640, ONIVA10G11620, ONIVA01G43580, ONIVA03G08330, ONIVA03G12990, ONIVA04G14680,
ONIVA06G04710, ONIVA03G32400, ONIVA05G22500, ONIVA01G50590, ONIVA02G18460, ONIVA03G00640, ONIVA05G19110, ONIVA10G07400, ONIVA02G37190, ONIVA01G07050, ONIVA01G03940, ONIVA01G31690, ONIVA06G09200, ONIVA08G11670, ONIVA04G25410, ONIVA01G28280, ONIVA03G19580, ONIVA01G27900, ONIVA06G09720, ONIVA05G24590, ONIVA01G48750, ONIVA05G25580, ONIVA03G40150, ONIVA02G38600, ONIVA03G22120,
ONIVA05G18440, ONIVA01G24460, ONIVA05G09990, ONIVA07G20670, ONIVA01G12930, ONIVA08G17750, ONIVA07G00710, ONIVA07G05750, ONIVA06G15520, ONIVA11G03050, ONIVA03G20620, ONIVA02G23360, ONIVA03G26740, ONIVA01G16830, ONIVA02G40330, ONIVA09G20500, ONIVA05G02830, ONIVA01G52200, ONIVA08G04020, ONIVA08G24740, ONIVA01G08180, ONIVA02G01930, ONIVA03G31990, ONIVA08G09270, ONIVA03G39380,
ONIVA06G26870, ONIVA05G28660, ONIVA07G01130, ONIVA02G34700, ONIVA07G20350, ONIVA06G00760, ONIVA07G20810, ONIVA03G35080, ONIVA01G07450, ONIVA10G18770, ONIVA10G10760, ONIVA01G34040, ONIVA01G01940, ONIVA09G14440, ONIVA01G07180, ONIVA10G14080, ONIVA08G20770, ONIVA03G15050, ONIVA02G08670, ONIVA04G09520, ONIVA02G10810, ONIVA03G16230, ONIVA08G08310, ONIVA01G51550, ONIVA02G15660,
ONIVA02G03580, ONIVA03G14050, ONIVA04G03690, ONIVA02G23480, ONIVA03G14980, ONIVA01G06760, ONIVA08G17220, ONIVA06G30790, ONIVA05G29910, ONIVA10G12350, ONIVA08G21030, ONIVA05G16680, ONIVA05G24330, ONIVA12G03090, ONIVA02G24180, ONIVA02G22430, ONIVA01G48600, ONIVA01G35460, ONIVA03G31020, ONIVA01G14160, ONIVA06G05740, ONIVA01G21020, ONIVA03G12420, ONIVA01G07720, ONIVA01G09250,
ONIVA07G18850, ONIVA05G22920, ONIVA09G02100, ONIVA05G29010, ONIVA05G06160, ONIVA03G38550, ONIVA02G34500, ONIVA10G19010, ONIVA02G33160, ONIVA01G36510, ONIVA10G12500, ONIVA10G03740, ONIVA03G22430, ONIVA05G00020, ONIVA06G27530, ONIVA09G07670, ONIVA12G13660, ONIVA04G06570, ONIVA06G21610, ONIVA03G27390, ONIVA06G13150, ONIVA02G10020, ONIVA12G14990, ONIVA01G51260, ONIVA05G04370,
ONIVA08G26380, ONIVA08G22640, ONIVA03G38190, ONIVA09G16530, ONIVA02G40370, ONIVA06G17070, ONIVA01G45710, ONIVA01G10530, ONIVA08G08720, ONIVA11G15790, ONIVA06G25390, ONIVA11G10470, ONIVA11G18990, ONIVA11G19290, ONIVA02G08690, ONIVA11G02790, ONIVA02G25910, ONIVA09G18100, ONIVA08G16110, ONIVA05G08770, ONIVA01G46330, ONIVA01G24860, ONIVA06G22470, ONIVA11G20300, ONIVA05G25010,
ONIVA02G27900, ONIVA08G25190, ONIVA05G15200, ONIVA02G10270, ONIVA07G09280, ONIVA11G22020, ONIVA01G43510, ONIVA02G30270, ONIVA11G01310, ONIVA11G18020, ONIVA01G51010, ONIVA09G06500, ONIVA05G23330, ONIVA03G04020, ONIVA11G15890, ONIVA02G36660, ONIVA02G18430, ONIVA07G11440, ONIVA01G05230, ONIVA12G04470, ONIVA08G05670, ONIVA09G11110, ONIVA01G35060, ONIVA01G33110, ONIVA06G03340,
ONIVA05G03390, ONIVA03G15700, ONIVA03G09640, ONIVA02G01020, ONIVA01G21200, ONIVA03G30070, ONIVA11G03930, ONIVA10G17190, ONIVA02G04830, ONIVA02G31340, ONIVA11G12500, ONIVA02G38330, ONIVA08G19780, ONIVA08G03870, ONIVA03G32160, ONIVA04G18850, ONIVA04G00640, ONIVA03G42600, ONIVA12G11450, ONIVA01G03020, ONIVA10G00940, ONIVA03G31580, ONIVA06G15230, EPlONIG00000000944, ONIVA09G16260,
ONIVA05G25850, ONIVA10G05330, ONIVA03G40530, ONIVA12G11220, ONIVA10G21120, ONIVA08G01610, ONIVA01G50560, ONIVA03G30420, ONIVA02G38440, ONIVA03G24230, ONIVA07G03280, ONIVA03G39420, ONIVA03G43480, ONIVA01G03350, ONIVA05G16450, ONIVA10G05180, ONIVA06G16750, ONIVA04G00090, ONIVA02G07300, ONIVA06G29960, ONIVA11G16070, ONIVA05G13720, ONIVA02G12610, ONIVA03G27170, ONIVA01G40990,
ONIVA06G13650, ONIVA03G30240, ONIVA05G12970, ONIVA12G18170, ONIVA12G15690, ONIVA02G25700, ONIVA06G14870, ONIVA11G04520, ONIVA03G26730, ONIVA07G10400, ONIVA02G18960, ONIVA01G45570, ONIVA06G22270, ONIVA06G15190, ONIVA05G14300, ONIVA08G17130, ONIVA06G23620, ONIVA04G03620, ONIVA08G23200, ONIVA03G22620, ONIVA08G23430, ONIVA05G04450, ONIVA11G02200, ONIVA04G10440, ONIVA02G06660,
ONIVA02G07150, ONIVA10G15560, ONIVA09G19690, ONIVA03G18340, ONIVA12G01740, ONIVA05G27280, ONIVA11G04640, ONIVA05G03920, ONIVA02G20710, ONIVA12G09910, ONIVA06G09290, ONIVA10G08280, ONIVA10G02510, ONIVA12G18360, ONIVA03G32110, ONIVA03G15920, ONIVA03G28530, ONIVA05G23660, ONIVA02G10380, ONIVA05G00260, ONIVA08G04190, ONIVA07G10260, ONIVA10G13640, ONIVA01G25910, ONIVA03G33920,
ONIVA03G18410, ONIVA11G19680, ONIVA03G24380, ONIVA04G06010, ONIVA01G17760, ONIVA05G01550, ONIVA07G12460, ONIVA01G14350, ONIVA03G27930, ONIVA01G35560, ONIVA03G20430, ONIVA03G16610, ONIVA08G01210, ONIVA04G20810, ONIVA08G18060, ONIVA03G26860, ONIVA01G43030, ONIVA02G15520, ONIVA03G37670, ONIVA03G13990, ONIVA05G06090, ONIVA03G35060, EPlONIG00000001182, ONIVA05G01320, ONIVA01G16710,
ONIVA08G25180, ONIVA04G18990, ONIVA04G07810, ONIVA08G25310, ONIVA08G00540, ONIVA01G00500, ONIVA12G18500, ONIVA04G29420, ONIVA04G21790, ONIVA01G46380, ONIVA04G22700, ONIVA10G20330, ONIVA03G29940, ONIVA04G13500, ONIVA04G13420, ONIVA03G33010, ONIVA03G35650, ONIVA10G03140, ONIVA03G35070, ONIVA05G30070, ONIVA03G17990, ONIVA09G14630, ONIVA05G05760, ONIVA04G03290, ONIVA05G02220,
ONIVA04G08440, ONIVA08G17160, ONIVA06G10370, ONIVA12G06710, ONIVA05G29440, ONIVA09G07480, ONIVA04G15870, ONIVA11G04950, ONIVA02G06520, ONIVA10G19090, ONIVA03G11910, ONIVA11G17500, ONIVA01G24660, ONIVA08G15130, ONIVA03G08220, ONIVA10G09690, ONIVA04G21480, ONIVA11G15170, ONIVA04G14650, ONIVA07G15910, ONIVA09G13450, ONIVA09G11030, ONIVA04G14940, ONIVA06G24840, ONIVA03G17880,
ONIVA07G20390, ONIVA12G04420, ONIVA12G07830, ONIVA02G01860, ONIVA03G31650, ONIVA01G52140, ONIVA01G38030, ONIVA06G28580, ONIVA09G15580, ONIVA02G11630, ONIVA03G09250, ONIVA10G02860, ONIVA02G18240, ONIVA09G04530, ONIVA03G40100, ONIVA05G05140, ONIVA04G29500, ONIVA10G18150, ONIVA06G29320, ONIVA05G22550, ONIVA12G14730, ONIVA04G00210, ONIVA02G22480, ONIVA03G26480, ONIVA12G07910,
ONIVA06G12870, ONIVA04G09130, ONIVA07G22250, ONIVA09G07820, ONIVA11G15590, ONIVA08G18580, ONIVA11G03700, ONIVA08G23080, ONIVA10G11380, ONIVA08G19560, ONIVA01G20360, ONIVA02G05250, ONIVA01G48130, ONIVA05G29320, ONIVA06G31450, ONIVA01G38380, ONIVA02G23440, ONIVA02G24060, ONIVA06G11090, ONIVA01G16800, ONIVA04G26820, ONIVA06G27640, ONIVA08G11600, ONIVA05G20410, ONIVA01G24150,
ONIVA02G07210, ONIVA10G19970, ONIVA03G32610, ONIVA02G39250, ONIVA02G25820, ONIVA07G24350, ONIVA12G17630, ONIVA01G36750, ONIVA11G14320, ONIVA05G11880, ONIVA05G24010, ONIVA06G00040, ONIVA01G36940, ONIVA07G14510, ONIVA07G03260, ONIVA09G20190, ONIVA03G24690, ONIVA01G25720, ONIVA03G07580, ONIVA03G40930, ONIVA07G00620, ONIVA01G06230, ONIVA02G33870, ONIVA07G24670, ONIVA05G25560,
ONIVA05G07200, ONIVA05G18860, ONIVA01G27810, ONIVA09G12770, ONIVA02G22870, ONIVA05G03630, ONIVA11G03920, ONIVA09G16710, ONIVA08G02950, ONIVA06G10310, ONIVA04G28180, ONIVA06G05340, ONIVA08G04940, ONIVA02G06820, ONIVA08G24650, ONIVA09G07100, ONIVA08G00650, ONIVA02G37280, ONIVA11G05210, ONIVA02G25900, ONIVA02G38700, ONIVA08G12870, ONIVA01G13580, EPlONIG00000001947, ONIVA02G41350,
ONIVA10G08890, ONIVA01G48550, ONIVA08G02310, ONIVA03G07010, ONIVA04G19210, ONIVA08G17720, ONIVA07G25010, ONIVA06G00950, ONIVA03G24060, ONIVA08G01900, ONIVA01G51760, ONIVA03G34070, ONIVA04G15750, ONIVA03G17970, ONIVA07G02740, ONIVA12G08230, ONIVA09G00050, ONIVA09G15180, ONIVA03G19120, ONIVA01G46200, ONIVA01G13880, ONIVA08G03800, ONIVA10G06540, ONIVA01G27840, ONIVA03G34830,
ONIVA01G44490, ONIVA03G32740, ONIVA09G14080, ONIVA10G15740, ONIVA08G02550, ONIVA09G16390, ONIVA01G28530, ONIVA01G38000, ONIVA08G09630, ONIVA03G01940, ONIVA04G15310, ONIVA04G29660, ONIVA01G13640, ONIVA07G26130, ONIVA01G01010, ONIVA10G17480, ONIVA06G24490, ONIVA08G01490, ONIVA04G14120, ONIVA09G08840, ONIVA04G03790, ONIVA04G10340, ONIVA07G14220, ONIVA03G33280, ONIVA01G19420,
ONIVA01G16200, ONIVA10G03280, ONIVA04G15850, ONIVA01G29020, ONIVA06G11380, ONIVA11G02840, ONIVA04G17730, ONIVA02G01100, ONIVA11G23110, ONIVA08G05500, ONIVA02G26240, ONIVA05G23460, ONIVA11G19870, ONIVA01G25240, ONIVA01G50730, ONIVA06G01980, ONIVA02G01130, ONIVA10G14060, ONIVA04G26720, ONIVA02G09560, ONIVA10G02780, ONIVA01G37560, ONIVA12G16010, ONIVA12G11990, ONIVA03G22070,
ONIVA07G26340, ONIVA08G10580, ONIVA07G12780, ONIVA02G02140, ONIVA03G27520, ONIVA06G26770, ONIVA10G13350, ONIVA07G06310, ONIVA01G48960, ONIVA01G03650, ONIVA03G25900, ONIVA03G06230, ONIVA09G08640, ONIVA06G29230, ONIVA07G20010, ONIVA10G18620, ONIVA03G34110, ONIVA05G26670, ONIVA06G27900, ONIVA09G16490, ONIVA01G46350, ONIVA06G24540, ONIVA02G06750, ONIVA11G13380, ONIVA01G03210,
ONIVA01G06000, ONIVA05G25870, ONIVA07G21190, ONIVA06G23060, ONIVA07G22150, ONIVA09G11300, ONIVA04G20440, ONIVA02G23920, ONIVA07G23290, ONIVA03G23740, ONIVA11G21360, ONIVA03G35510, ONIVA01G07290, ONIVA03G19420, ONIVA08G09710, ONIVA04G07660, ONIVA11G06350, ONIVA10G08790, ONIVA01G22390, ONIVA01G26500, ONIVA08G15880, ONIVA04G18340, ONIVA07G05810, ONIVA05G22490, ONIVA03G04180,
ONIVA05G22320, ONIVA09G19730, ONIVA12G00070, ONIVA05G26520, ONIVA01G01470, ONIVA04G11320, ONIVA05G12670, ONIVA03G16150, ONIVA03G14200, ONIVA01G07820, ONIVA03G23660, ONIVA11G00350, ONIVA01G12060, ONIVA04G10620, ONIVA02G25330, ONIVA09G18940, ONIVA05G11900, ONIVA11G17850, ONIVA01G03000, ONIVA09G20400, ONIVA04G06460, ONIVA05G16900, ONIVA08G20250, ONIVA12G12230, ONIVA10G22090,
ONIVA07G12960, ONIVA12G06300, ONIVA01G01620, ONIVA08G16840, ONIVA12G15020, ONIVA02G32980, ONIVA05G01850, ONIVA09G12520, ONIVA08G22910, ONIVA02G03770, ONIVA04G01440, ONIVA05G25990, ONIVA02G17870, ONIVA03G08840, ONIVA04G29950, ONIVA06G19610, ONIVA05G04140, ONIVA02G28990, ONIVA07G19850, ONIVA05G02960, ONIVA04G12200, ONIVA10G00290, ONIVA01G19290, ONIVA05G08040, ONIVA02G26770,
ONIVA01G24670, ONIVA01G18910, ONIVA01G37810, ONIVA02G28460, ONIVA11G16400, ONIVA08G23450, ONIVA09G03000, ONIVA04G19020, ONIVA08G12790, ONIVA02G22960, ONIVA05G10530, ONIVA04G02830, ONIVA11G12630, ONIVA05G00680, ONIVA02G20370, ONIVA12G17850, ONIVA06G06440, ONIVA07G10860, ONIVA09G06070, EPlONIG00000000859, ONIVA01G27310, ONIVA02G09480, ONIVA02G06130, ONIVA04G02700, ONIVA01G43260,
ONIVA10G14790, ONIVA01G26230, ONIVA04G07020, ONIVA01G23850, ONIVA11G12690, ONIVA08G21490, ONIVA02G33400, ONIVA02G39820, ONIVA11G18060, ONIVA11G16080, ONIVA04G26070, EPlONIG00000001301, ONIVA01G46910, ONIVA05G28000, ONIVA06G10960, ONIVA08G06870, ONIVA10G05570, ONIVA07G06430, ONIVA03G19470, ONIVA06G27370, ONIVA01G22270, ONIVA05G09120, ONIVA11G05900, ONIVA05G18140, ONIVA11G04240,
ONIVA01G25560, ONIVA11G00510, ONIVA04G28810, ONIVA04G26810, ONIVA10G19660, ONIVA04G21680, ONIVA06G25100, ONIVA11G04170, ONIVA04G25070, ONIVA05G29880, ONIVA02G09870, ONIVA10G15760, ONIVA05G03550, ONIVA01G19470, ONIVA09G10020, ONIVA09G16440, ONIVA01G48870, ONIVA01G29500, ONIVA01G21480, ONIVA09G04610, ONIVA11G10030, ONIVA02G11490, ONIVA06G20510, ONIVA02G33130, ONIVA05G16270,
ONIVA08G16130, ONIVA10G19800, ONIVA08G12660, ONIVA03G42320, ONIVA02G38930, ONIVA03G07410, ONIVA07G17970, ONIVA01G38740, ONIVA08G07160, ONIVA01G25610, ONIVA03G06910, ONIVA03G17430, ONIVA08G24830, ONIVA03G23840, ONIVA01G43800, ONIVA05G15260, ONIVA02G35530, ONIVA01G39630, ONIVA09G04630, ONIVA02G36140, ONIVA07G20860, ONIVA06G04480, ONIVA02G35010, ONIVA07G02340, ONIVA11G21120,
ONIVA06G17930, ONIVA08G15050, ONIVA01G46780, ONIVA01G21650, ONIVA01G37040, ONIVA05G21450, ONIVA04G11180, ONIVA03G42440, ONIVA03G03740, ONIVA01G23260, ONIVA06G30780, ONIVA09G09600, ONIVA02G02570, ONIVA01G34860, ONIVA06G00570, ONIVA03G43140, ONIVA04G03160, ONIVA09G02050, ONIVA09G00800, ONIVA08G01330, EPlONIG00000001630, ONIVA01G21030, ONIVA01G47540, ONIVA01G50100, ONIVA03G13940,
ONIVA08G00110, ONIVA10G19260, ONIVA01G30820, ONIVA11G01500, ONIVA11G21060, ONIVA07G05070, ONIVA07G06630, ONIVA02G32720, ONIVA10G17830, ONIVA06G19090, ONIVA03G41040, ONIVA04G21150, ONIVA06G03120, ONIVA10G11010, ONIVA07G10850, ONIVA02G28850, ONIVA03G19860, ONIVA03G35820, ONIVA03G24390, ONIVA07G13860, ONIVA02G05610, ONIVA07G22870, ONIVA04G24120, ONIVA09G04250, ONIVA01G16940,
ONIVA02G17660, ONIVA01G37700, ONIVA06G23650, ONIVA04G11660, ONIVA03G15480, ONIVA11G23400, ONIVA03G18140, ONIVA01G51210, ONIVA02G22670, ONIVA04G03760, ONIVA04G22320, ONIVA06G26360, ONIVA12G04740, ONIVA10G03610, ONIVA11G15120, ONIVA02G01630, ONIVA02G25440, ONIVA05G22030, ONIVA07G24070, ONIVA11G01890, ONIVA07G13620, ONIVA05G05700, ONIVA08G09210, ONIVA01G47010, ONIVA02G35780,
ONIVA08G16800, ONIVA08G03300, ONIVA02G25100, ONIVA12G17380, ONIVA11G00140, ONIVA02G05700, ONIVA07G15900, ONIVA10G08770, ONIVA04G18350, ONIVA05G18120, ONIVA02G08330, ONIVA12G06800, ONIVA01G01480, ONIVA04G11270, ONIVA02G39650, ONIVA09G00980, ONIVA08G19760, ONIVA05G26130, ONIVA12G17650, ONIVA04G18880, ONIVA07G07300, ONIVA08G05070, ONIVA02G31190, ONIVA05G03480, ONIVA07G13880,
ONIVA06G17360, ONIVA07G16770, ONIVA10G13080, ONIVA06G08220, ONIVA08G12180, ONIVA11G02450, ONIVA04G14920, ONIVA09G00910, ONIVA03G00290, ONIVA02G38070, ONIVA02G36910, ONIVA07G01950, ONIVA05G22650, ONIVA09G02370, ONIVA07G20320, ONIVA12G00130, ONIVA05G22230, ONIVA01G48950, ONIVA03G25130, ONIVA03G31190, EPlONIG00000000687, ONIVA04G08060, ONIVA03G12630, ONIVA01G42420, ONIVA02G40990,
ONIVA04G29270, ONIVA06G23700, ONIVA01G25510, ONIVA05G01750, ONIVA01G07730, ONIVA11G00990, ONIVA06G28540, ONIVA02G39710, ONIVA10G21140, ONIVA02G21550, ONIVA06G13670, ONIVA11G07340, ONIVA03G24480, ONIVA05G17420, ONIVA03G43820, ONIVA02G16470, ONIVA01G45140, ONIVA09G20470, ONIVA06G00600, ONIVA07G18980, ONIVA03G29290, ONIVA10G17320, ONIVA06G25510, ONIVA06G11960, ONIVA05G15440,
ONIVA03G14600, ONIVA12G01250, ONIVA06G09530, ONIVA11G21660, ONIVA05G12070, ONIVA01G18940, ONIVA08G23400, ONIVA05G06490, ONIVA08G02710, ONIVA04G24450, ONIVA02G01080, ONIVA01G22280, ONIVA01G23640, ONIVA12G10620, ONIVA01G41150, ONIVA07G03340, ONIVA08G16520, ONIVA08G17740, ONIVA04G20990, ONIVA04G11210, ONIVA06G19910, ONIVA06G11490, ONIVA05G08580, ONIVA02G29770, ONIVA06G23020,
ONIVA05G13930, ONIVA01G04930, ONIVA03G14340, ONIVA04G26900, ONIVA12G08850, ONIVA03G03550, ONIVA03G22480, ONIVA02G12880, ONIVA05G27170, ONIVA09G09850, ONIVA12G03060, ONIVA03G28340, ONIVA08G21600, ONIVA09G09730, ONIVA07G27010, ONIVA07G04650, ONIVA03G35360, ONIVA04G18750, ONIVA06G14740, ONIVA08G19830, ONIVA08G01510, EPlONIG00000000968, ONIVA01G01490, ONIVA10G16320, ONIVA08G12490,
ONIVA03G35490, ONIVA08G05240, ONIVA09G12790, ONIVA06G29590, ONIVA03G41710, ONIVA07G04110, ONIVA09G13620, ONIVA10G12210, ONIVA03G18940, ONIVA02G04570, ONIVA07G24200, ONIVA01G24900, ONIVA08G14490, ONIVA04G13110, ONIVA05G01710, ONIVA12G17940, ONIVA04G09010, ONIVA03G16350, ONIVA05G08260, ONIVA04G17810, ONIVA01G47250, ONIVA07G07980, EPlONIG00000001857, ONIVA08G14400, ONIVA10G12560,
ONIVA08G02930, ONIVA12G07660, ONIVA11G03560, ONIVA08G26830, ONIVA01G27320, EPlONIG00000001752, ONIVA12G15470, ONIVA08G23650, ONIVA03G15290, ONIVA09G14740, ONIVA02G39780, EPlONIG00000000080, ONIVA06G28680, ONIVA03G19130, ONIVA01G06420, ONIVA03G19530, ONIVA02G17350, ONIVA02G35770, ONIVA06G30500, ONIVA05G08120, ONIVA08G01630, ONIVA11G17980, ONIVA06G28500, ONIVA08G13050, ONIVA08G11280,
ONIVA12G18040, ONIVA10G12900, ONIVA05G08320, ONIVA12G17010, ONIVA03G29000, ONIVA02G18530, ONIVA05G20880, ONIVA09G02220, ONIVA07G24010, ONIVA05G25920, ONIVA10G07250, ONIVA11G07180, ONIVA10G20730, ONIVA01G11280, ONIVA02G31840, ONIVA02G27760, ONIVA01G49450, ONIVA06G08420, ONIVA04G04670, ONIVA04G17510, ONIVA01G34160, ONIVA09G10720, ONIVA03G13250, ONIVA05G10800, ONIVA07G14400,
ONIVA06G29420, ONIVA10G07850, ONIVA03G32500, ONIVA02G17750, ONIVA04G03030, ONIVA01G39010, ONIVA04G23850, ONIVA09G14460, ONIVA01G41700, ONIVA07G16680, ONIVA05G26920, ONIVA01G08580, ONIVA07G26800, ONIVA06G02940, ONIVA01G45510, ONIVA06G23010, ONIVA10G16990, ONIVA04G08450, ONIVA06G24800, ONIVA07G24080, ONIVA04G04460, ONIVA07G15500, ONIVA02G12810, ONIVA02G11520, ONIVA05G04250,
ONIVA03G07920, ONIVA03G42590, ONIVA05G03240, ONIVA02G07110, ONIVA08G23390, ONIVA11G18280, ONIVA05G23540, ONIVA06G21660, ONIVA06G18470, ONIVA11G09750, ONIVA09G18950, ONIVA05G03900, ONIVA07G08410, ONIVA05G25120, ONIVA01G47450, ONIVA02G19930, ONIVA03G06870, ONIVA09G18780, ONIVA06G18570, ONIVA04G24360, ONIVA02G11360, ONIVA06G07980, ONIVA03G39280, ONIVA06G09230, ONIVA08G16680,
ONIVA02G06180, ONIVA11G14640, ONIVA03G25180, ONIVA08G10950, ONIVA10G17640, ONIVA05G13790, ONIVA08G16690, ONIVA11G03940, ONIVA07G25420, ONIVA06G25790, ONIVA10G14780, ONIVA06G29770, ONIVA07G05350, ONIVA01G49960, ONIVA10G12580, ONIVA01G15290, ONIVA12G03550, ONIVA01G00900, ONIVA05G13330, ONIVA04G14540, ONIVA11G13600, EPlONIG00000000027, ONIVA12G01120, ONIVA10G10430, ONIVA04G04750,
ONIVA09G20790, ONIVA02G37710, ONIVA11G05790, ONIVA01G37900, ONIVA02G09130, ONIVA02G37650, ONIVA02G18300, ONIVA02G08630, ONIVA05G14510, ONIVA05G26860, ONIVA05G27130, ONIVA09G07080, ONIVA08G05750, ONIVA10G21150, ONIVA03G39410, ONIVA06G09220, ONIVA01G00830, ONIVA04G06290, ONIVA06G29360, ONIVA08G22240, ONIVA01G36180, ONIVA02G28960, ONIVA08G05100, ONIVA06G29460, ONIVA05G00640,
ONIVA12G17820, ONIVA05G19340, ONIVA02G12920, ONIVA02G04560, ONIVA07G24680, ONIVA08G01990, ONIVA07G06480, ONIVA02G25730, ONIVA06G13730, EPlONIG00000000503, ONIVA04G21350, ONIVA09G08520, ONIVA02G21530, ONIVA02G07990, ONIVA03G34590, ONIVA07G02240, ONIVA05G14370, ONIVA10G13950, ONIVA04G23830, ONIVA03G27550, ONIVA02G06000, ONIVA12G00490, ONIVA12G18420, ONIVA12G03480, ONIVA01G10200,
ONIVA04G16570, ONIVA03G08630, ONIVA10G16460, ONIVA03G22420, ONIVA02G29960, ONIVA02G41330, ONIVA08G03410, ONIVA03G29550, ONIVA01G12430, ONIVA04G03400, ONIVA02G14840, ONIVA04G29470, ONIVA03G26890, ONIVA03G03150, ONIVA02G19920, ONIVA01G22400, ONIVA11G22590, ONIVA06G06130, ONIVA10G14970, ONIVA04G21430, ONIVA04G24940, ONIVA05G28530, ONIVA03G18710, ONIVA07G17480, ONIVA01G46840,
ONIVA02G04590, ONIVA09G15030, ONIVA12G07580, ONIVA08G17370, ONIVA03G17710, ONIVA03G16300, ONIVA07G09110, ONIVA10G17470, ONIVA07G12370, ONIVA12G13250, ONIVA10G21470, ONIVA07G19300, ONIVA06G25950, ONIVA05G05200, ONIVA02G31380, ONIVA10G18020, ONIVA02G11900, EPlONIG00000000090, ONIVA02G37530, ONIVA06G07150, ONIVA05G09390, ONIVA07G15990, ONIVA08G17440, ONIVA12G08250, ONIVA03G02700,
ONIVA07G17810, ONIVA11G03240, ONIVA04G04380, ONIVA03G08370, ONIVA02G08270, ONIVA02G04840, ONIVA01G16340, ONIVA11G04990, ONIVA07G16030, ONIVA05G26150, ONIVA04G09850, ONIVA06G04640, ONIVA06G25050, ONIVA10G07270, ONIVA02G24190, ONIVA05G00750, ONIVA04G25510, ONIVA09G07780, ONIVA01G51840, ONIVA05G24970, ONIVA09G18690, ONIVA02G14930, ONIVA07G21850, ONIVA05G16210, ONIVA10G02700,
ONIVA08G14380, ONIVA02G15460, ONIVA05G11000, ONIVA05G19670, ONIVA07G06670, ONIVA07G03770, ONIVA05G14200, ONIVA03G33360, ONIVA02G39190, ONIVA11G21990, ONIVA03G25800, ONIVA07G25510, ONIVA03G04460, ONIVA05G02600, ONIVA02G24670, ONIVA10G00270, ONIVA05G28470, ONIVA09G03310, ONIVA04G05490, ONIVA11G04250, ONIVA04G24350, ONIVA07G27310, ONIVA03G39020, ONIVA05G20170, ONIVA07G09390,
ONIVA01G50940, ONIVA05G06850, ONIVA12G08820, ONIVA04G13630, ONIVA06G20790, ONIVA03G11560, ONIVA03G36300, ONIVA12G11570, ONIVA08G26390, EPlONIG00000001821, ONIVA02G37890, ONIVA07G06770, ONIVA03G11730, ONIVA02G35090, ONIVA11G04890, ONIVA06G28550, ONIVA11G03710, ONIVA01G03310, ONIVA02G33790, ONIVA09G03650, ONIVA12G10810, EPlONIG00000001068, ONIVA11G18970, ONIVA09G10190, ONIVA08G25090,
ONIVA05G01580, ONIVA10G19670, ONIVA06G17170, ONIVA02G14450, ONIVA01G19360, ONIVA03G07810, ONIVA04G26410, ONIVA12G06480, ONIVA05G01260, ONIVA03G38780, ONIVA07G02720, ONIVA10G04800, ONIVA03G26080, ONIVA03G03450, ONIVA09G11990, ONIVA05G06100, ONIVA03G39060, ONIVA06G25110, ONIVA05G07220, ONIVA02G37820, ONIVA08G08260, ONIVA07G07500, ONIVA10G10070, ONIVA04G14850, ONIVA07G18750,
ONIVA07G24890, ONIVA01G34230, EPlONIG00000001895, ONIVA11G15020, ONIVA08G08790, ONIVA03G02270, ONIVA01G45300, ONIVA11G01610, ONIVA02G10060, ONIVA08G20820, ONIVA01G46770, ONIVA03G34650, ONIVA01G27030, ONIVA09G05600, ONIVA06G09590, ONIVA01G27150, ONIVA07G22580, ONIVA11G12310, ONIVA09G16680, ONIVA09G04140, ONIVA05G18300, ONIVA01G51960, ONIVA09G07040, ONIVA01G31360, ONIVA10G08780,
ONIVA07G02210, EPlONIG00000001323, ONIVA11G17960, ONIVA06G27250, ONIVA05G20030, ONIVA07G05470, ONIVA03G20990, ONIVA05G06050, ONIVA01G10290, ONIVA08G08570, ONIVA08G10390, ONIVA10G15780, ONIVA05G01280, ONIVA08G17070, ONIVA07G10770, ONIVA01G37230, ONIVA04G19090, ONIVA09G20350, ONIVA05G29570, ONIVA08G22510, ONIVA03G20150, ONIVA02G25170, ONIVA05G13630, ONIVA02G19230, ONIVA09G12660,
ONIVA04G11190, ONIVA02G29010, ONIVA03G13930, ONIVA02G10550, ONIVA08G00750, ONIVA03G39870, ONIVA02G14030, ONIVA02G18690, ONIVA01G32250, ONIVA03G28060, ONIVA03G11830, ONIVA05G11010, ONIVA02G13740, ONIVA11G10040, ONIVA02G01010, ONIVA01G01500, ONIVA06G06590, ONIVA04G20320, ONIVA06G22980, ONIVA07G20380, ONIVA04G12460, ONIVA01G41430, ONIVA09G10610, ONIVA10G20090, ONIVA09G12010,
ONIVA01G47820, ONIVA03G38250, ONIVA10G10530, ONIVA04G25590, ONIVA09G01280, ONIVA02G22330, ONIVA03G32540, ONIVA08G21480, ONIVA10G12520, ONIVA11G16450, ONIVA01G05590, ONIVA02G37290, ONIVA08G19820, ONIVA07G03820, ONIVA03G07940, ONIVA03G29190, ONIVA11G06730, ONIVA03G08470, ONIVA03G07740, ONIVA07G04230, ONIVA03G36410, ONIVA08G24040, ONIVA08G13190, ONIVA09G16540, ONIVA01G41960

Regulon: ONIVA03G12660 targets
